DTTP biosynthesis in Vibrio furnissii

Class: Pyrimidine metabolism. Proteins placed by automatic annotation (unreviewed entries).

Member: thymidylate synthase (EC 2.1.1.45). Genes: thyA (AMR76_15845, A0A0Q2SC90)
  dUMP + (6R)-5,10-methylene-5,6,7,8-tetrahydrofolate = 7,8-dihydrofolate + dTMP [RHEA:12104]
